Pathway: Starch and sucrose metabolism - Odoribacter splanchnicus
KEGG pathway osp00500
Organism: Odoribacter splanchnicus (Prokaryotes > Bacteria > Bacteroidota > Odoribacter)
Genes are placed on KEGG's reference pathway by orthology. The organism may not use every step.
Class: Metabolism > Carbohydrate metabolism

[Glycogen biosynthesis, glucose-1P => glycogen/starch (module M00854, partly present)]
1. D-Glucose 1-phosphate => UDP-glucose. Reaction R00289. No gene is listed for this step.
2. UDP-glucose => Amylose. UDP-glucose + Amylose <=> UDP + Amylose (R00292, EC 2.4.1.11). Catalysed by glycogen phosphorylase/synthase: Odosp_0296.
3. From the substrate of step 1: D-Glucose 1-phosphate => ADP-glucose. Reaction R00948. No gene is listed for this step.
4. ADP-glucose => Amylose. ADP-glucose + Amylose <=> ADP + Amylose (R02421, EC 2.4.1.21). Catalysed by starch synthase: Odosp_3133.
5. Amylose <=> Starch (R02110, EC 2.4.1.18). Catalysed by 1,4-alpha-glucan branching enzyme: Odosp_0292.

[Glycogen degradation, glycogen => glucose-6P (module M00855, partly present)]
1. Starch => D-Glucose 1-phosphate. Starch + Orthophosphate <=> Amylose + D-Glucose 1-phosphate (R02111, EC 2.4.1.1). Catalysed by glycogen phosphorylase/synthase: Odosp_0296.
2. D-Glucose 1-phosphate <=> D-Glucose 6-phosphate (R08639, EC 5.4.2.2). Catalysed by phosphoglucomutase: Odosp_1923.

[Further reactions]
- D-Glucose => D-Glucose 6-phosphate. ATP + D-Glucose <=> ADP + D-Glucose 6-phosphate (R00299, EC 2.7.1.2). Catalysed by glucokinase: Odosp_0166, Odosp_2186.
- D-Glucose 6-phosphate <=> D-Fructose 6-phosphate (R00771, EC 5.3.1.9). Catalysed by glucose-6-phosphate isomerase: Odosp_0660.
- Cellobiose => D-Glucose. Cellobiose + H2O <=> 2 D-Glucose (R00306, EC 3.2.1.21). Catalysed by beta-glucosidase: Odosp_2834.
- Cellodextrin => Cellobiose + D-Glucose. Cellodextrin + (n-2) H2O <=> (n-2) D-Glucose + Cellobiose (R02887, EC 3.2.1.21). Catalysed by beta-glucosidase: Odosp_2834.
- Starch <=> Dextrin + Maltose (R02112, EC 3.2.1.1). Catalysed by alpha-amylase: Odosp_0281; alpha-amylase: Odosp_0295.
- Maltose => D-Glucose. Maltose + H2O <=> 2 D-Glucose (R00028, EC 3.2.1.20). Catalysed by alpha-glucosidase: Odosp_3663.
- Dextrin => D-Glucose. Dextrin + H2O <=> D-Glucose + Dextrin (R01791, EC 3.2.1.10). Catalysed by oligo-1,6-glucosidase: Odosp_0282.
- Maltodextrin => Maltose. Maltodextrin + H2O <=> Maltose (R11262, EC 3.2.1.1). Catalysed by alpha-amylase: Odosp_0281; alpha-amylase: Odosp_0295.
- Sucrose => D-Glucose + D-Fructose. Sucrose + H2O <=> D-Fructose + D-Glucose (R00801, EC 3.2.1.10, 3.2.1.20). Catalysed by oligo-1,6-glucosidase: Odosp_0282; alpha-glucosidase: Odosp_3663.
- D-Fructose => D-Fructose 6-phosphate. ATP + D-Fructose <=> ADP + D-Fructose 6-phosphate (R00760, EC 2.7.1.4). Catalysed by fructokinase: Odosp_0577.
- Isomaltose => D-Glucose. Isomaltose + H2O <=> alpha-D-Glucose + D-Glucose (R01718, EC 3.2.1.10). Catalysed by oligo-1,6-glucosidase: Odosp_0282.
- beta-D-Glucoside => D-Glucose. beta-D-Glucoside + H2O <=> D-Glucose + ROH (R03527, EC 3.2.1.21). Catalysed by beta-glucosidase: Odosp_2834.
